MapMan bin: Cell cycle organisation > DNA replication > preinitiation > origin recognition complex > component ORC1
Species: Durio zibethinus
Database: MapMan bin assignment (PLAZA 5.0)
Identifier: 13.2.1.1.1
Parent bin: Cell cycle organisation > DNA replication > preinitiation > origin recognition complex

Genes assigned to this bin (1):
- Duzib170G0888
